7,8-dihydroneopterin triphosphate biosynthesis in Williamwhitmania taraxaci

Class: Cofactor biosynthesis. Proteins placed by automatic annotation (unreviewed entries).

Sub-pathway: 7,8-dihydroneopterin triphosphate from GTP
Step 1 of 1: GTP cyclohydrolase I (EC 3.5.4.16). Genes: folE (SAMN05216323_101249, A0A1G6HPK5)
  GTP + H2O = 7,8-dihydroneopterin 3'-triphosphate + formate + H(+) [RHEA:17473]
